# Cytoskeleton organisation > actin and tubulin folding > CCT chaperonin folding complex > subunit beta (CCT2)

Organism: Cucumis sativus
Source: MapMan bin assignment (MapMan store resource 536)

Genes assigned to this bin (1):
- csav3_2g001340

Identifier: 20.3.1.2
Parent bin: Cytoskeleton organisation > actin and tubulin folding > CCT chaperonin folding complex
